Pyridoxine 5'-phosphate biosynthesis in Aliidiomarina sanyensis

Class: Cofactor biosynthesis. Proteins placed by automatic annotation (unreviewed entries).

Sub-pathway: pyridoxine 5'-phosphate from D-erythrose 4-phosphate
Step 2 of 5: 4-phosphoerythronate dehydrogenase (EC 1.1.1.290). Genes: pdxB (CWE11_08945, A0A432WDK7)
  4-phospho-D-erythronate + NAD(+) = (R)-3-hydroxy-2-oxo-4-phosphooxybutanoate + NADH + H(+) [RHEA:18829]
Step 3 of 5: phosphoserine transaminase (EC 2.6.1.52). Genes: serC (CWE11_01770, A0A432WS30)
  O-phospho-L-serine + 2-oxoglutarate = 3-phosphooxypyruvate + L-glutamate [RHEA:14329]
  4-(phosphooxy)-L-threonine + 2-oxoglutarate = (R)-3-hydroxy-2-oxo-4-phosphooxybutanoate + L-glutamate [RHEA:16573]
Step 4 of 5: 4-hydroxythreonine-4-phosphate dehydrogenase (EC 1.1.1.262). Genes: pdxA (CWE11_09420, A0A432WCR9)
  4-(phosphooxy)-L-threonine + NAD(+) = 3-amino-2-oxopropyl phosphate + CO2 + NADH [RHEA:32275]
Step 5 of 5: pyridoxine 5'-phosphate synthase (EC 2.6.99.2). Genes: pdxJ (CWE11_00560, A0A432WRP3)
  3-amino-2-oxopropyl phosphate + 1-deoxy-D-xylulose 5-phosphate = pyridoxine 5'-phosphate + phosphate + 2 H2O + H(+) [RHEA:15265]
